# Amino acid metabolism > amino acid racemization > PLP-dependent serine racemase

Organism: Physcomitrium patens
Source: MapMan bin assignment (PLAZA 5.0)

Genes assigned to this bin (1):
- Pp3s46_154

Identifier: 4.3.1
Parent bin: Amino acid metabolism > amino acid racemization
